FAD biosynthesis in Spiroplasma cantharicola

Class: Cofactor biosynthesis. Proteins placed by automatic annotation (unreviewed entries).

Sub-pathway: FAD from FMN
Step 1 of 1: FAD synthase (EC 2.7.7.2). Genes: ribC (SCANT_v1c03570, A0A0M4JWF2)
  FMN + ATP + H(+) = FAD + diphosphate [RHEA:17237]
